One subsystem of EMBL GEMs Sphingobium cloacae NBRC 102517, a genome-scale metabolic model of Sphingobium cloacae NBRC 102517: 4 reactions and 2 genes.
The model file names no subsystems; reactions are grouped by the subsystem or pathway that their identifiers have in BiGG, VMH, KEGG or MetaCyc, so a group may be only a fragment of its pathway.

1. Nicotinate-mononucleotide adenylyltransferase, EC 6.3.5.1
   ATP + Deamino-NAD+ + L-Glutamine + H2O => AMP + L-Glutamate + H+ + NAD+ + Diphosphate  (cytosol)
   Genes: WP_066517903.1

2. Nicotinamide ribonucleotide phosphohydrolase, EC 3.1.3.5
   H2O + NMN => Phosphate + N Ribosylnicotinamide C11H15N2O5  (cytosol)
   Genes: WP_066514661.1

3. Nicotinate D-ribonucleotide synthase (ATP), EC 2.7.1.173
   ATP + Nicotinate D-ribonucleoside => ADP + H+ + Nicotinate D-ribonucleotide  (cytosol)
   Genes: WP_066514661.1

4. 5'-nucleotidase, EC 3.1.3.5
   H2O + Nicotinate D-ribonucleotide => Phosphate + Nicotinate D-ribonucleoside  (cytosol)

Genes: WP_066517903.1, WP_066514661.1

Subsystem: NAD Metabolism